Pyrimidine biosynthesis in Desulfomonile tiedjei DSM 6799

Genome GCF_000266945.1 (Thermodesulfobacteriota); 9 of 10 orthologous groups present.

- PyrB, Asparta (COG0540; Hte carbamoyltransferase, catalytic subunit): DESTI_RS12875 (WP_014810406.1, 312 aa)
- AllB, Dihydroorotase (COG0044; EC 3.5.2.3): DESTI_RS12880 (WP_014810407.1, 438 aa)
  (S)-dihydroorotate + H2O = N-carbamoyl-L-aspartate + H(+)
- PyrD, Dihydroorotate dehydrogenase (COG0167; EC 1.3.5.2): DESTI_RS03410 (WP_014808570.1, 397 aa), DESTI_RS08730 (WP_014809601.1, 556 aa), DESTI_RS16195 (WP_014811044.1, 396 aa)
  (S)-dihydroorotate + a quinone = orotate + a quinol
- PyrE, Orotate phosphoribosyltransferase (COG0461; EC 2.4.2.10): DESTI_RS19755 (WP_014811747.1, 253 aa)
  orotidine 5'-phosphate + diphosphate = orotate + 5-phospho-alpha-D-ribose 1-diphosphate
- PyrF, Orotidine-5'-phosphate decarboxylase (COG0284; EC 4.1.1.23): DESTI_RS01760 (WP_014808246.1, 263 aa)
  orotidine 5'-phosphate + H(+) = UMP + CO2
- Adk, Adenylate kinase (COG0563; EC 2.7.4.3): DESTI_RS26210 (WP_014812972.1, 215 aa)
  AMP + ATP = 2 ADP
- PyrH, Uridylate kinase (COG0528; EC 2.7.4.22): DESTI_RS19730 (WP_014811742.1, 240 aa)
  UMP + ATP = UDP + ADP
- Ndk, Nucleoside diphosphate kinase (COG0105; EC 2.7.4.6): DESTI_RS05615 (WP_014808992.1, 137 aa)
  (1) a ribonucleoside 5'-diphosphate + ATP = a ribonucleoside 5'-triphosphate + ADP. (2) a 2'-deoxyribonucleoside 5'-diphosphate + ATP = a 2'-deoxyribonucleoside 5'-triphosphate + ADP
- PyrG, CTP synthase (UTP-ammonia lyase) (COG0504; EC 6.3.4.2): DESTI_RS27465 (WP_014813208.1, 568 aa)
  UTP + L-glutamine + ATP + H2O = CTP + L-glutamate + ADP + phosphate + 2 H(+)
Not found in this genome: PyrC (COG0418)
